# DNA replication - Devosia ginsengisoli
KEGG pathway dea03030
Organism: Devosia ginsengisoli (Prokaryotes > Bacteria > Alphaproteobacteria > Devosia)
The steps and any description are KEGG's general ones. This genome's genes are matched to them by orthology.
Class: Genetic Information Processing > Replication and repair

Genes
dnaQ (FPZ08_16350): DNA polymerase III subunit epsilon [K02342; EC 2.7.7.7]
dnaE (FPZ08_06295): DNA polymerase III subunit alpha [K02337; EC 2.7.7.7]
FPZ08_21010: DNA polymerase III subunit gamma/tau [K02343; EC 2.7.7.7]
FPZ08_05295: AAA family ATPase [K02341; EC 2.7.7.7]
holA (FPZ08_16290): DNA polymerase III subunit delta [K02340; EC 2.7.7.7]
FPZ08_03265: DNA polymerase III subunit chi [K02339; EC 2.7.7.7]
FPZ08_17200: DNA polymerase III subunit beta [K02338; EC 2.7.7.7]
FPZ08_03145: replicative DNA helicase [K02314; EC 5.6.2.3]
FPZ08_09900: DNA primase [K02316; EC 2.7.7.101]
ssb (FPZ08_04575): single-stranded DNA-binding protein [K03111]
rnhA (FPZ08_01060): ribonuclease HI [K03469; EC 3.1.26.4]
FPZ08_00940: ribonuclease HII [K03470; EC 3.1.26.4]
polA (FPZ08_18440): DNA polymerase I [K02335; EC 2.7.7.7]
ligA (FPZ08_09055): NAD-dependent DNA ligase LigA [K01972; EC 6.5.1.2]
